Glyoxylate cycle in Sediminihabitans luteus

Class: Carbohydrate metabolism. Proteins placed by automatic annotation (unreviewed entries).

Sub-pathway: (S)-malate from isocitrate
Step 2 of 2: malate synthase (EC 2.3.3.9). Genes: CLV28_0269 (A0A2M9CYU4)
  glyoxylate + acetyl-CoA + H2O = (S)-malate + CoA + H(+) [RHEA:18181]
